Organism: Pulveribacter suum. Proteins placed by automatic annotation (unreviewed entries).

Sub-pathway: adenosylcobalamin from cob(II)yrinate a,c-diamide
Step 2 of 7: corrinoid adenosyltransferase (EC 2.5.1.17). Genes: cobO (C7H73_08745, A0A2P1NKZ0)
  2 cob(II)yrinate a,c diamide + reduced [electron-transfer flavoprotein] + 2 ATP = 2 adenosylcob(III)yrinate a,c-diamide + 2 triphosphate + oxidized [electron-transfer flavoprotein] + 3 H(+) [RHEA:11528]
  2 cob(II)alamin + reduced [electron-transfer flavoprotein] + 2 ATP = 2 adenosylcob(III)alamin + 2 triphosphate + oxidized [electron-transfer flavoprotein] + 3 H(+) [RHEA:28671]
Step 5 of 7: adenosylcobinamide-phosphate guanylyltransferase (EC 2.7.7.62); adenosylcobinamide kinase (EC 2.7.1.156). Genes: C7H73_08725 (A0A2P1NL03)
  adenosylcob(III)inamide phosphate + GTP + H(+) = adenosylcob(III)inamide-GDP + diphosphate [RHEA:22712]
  adenosylcob(III)inamide + GTP = adenosylcob(III)inamide phosphate + GDP + H(+) [RHEA:15765]
  adenosylcob(III)inamide + ATP = adenosylcob(III)inamide phosphate + ADP + H(+) [RHEA:15769]
Step 7 of 7: adenosylcobinamide-GDP ribazoletransferase (EC 2.7.8.26). Genes: cobS (C7H73_14505, A0A2P1NNY4)
  alpha-ribazole + adenosylcob(III)inamide-GDP = adenosylcob(III)alamin + GMP + H(+) [RHEA:16049]
  alpha-ribazole 5'-phosphate + adenosylcob(III)inamide-GDP = adenosylcob(III)alamin 5'-phosphate + GMP + H(+) [RHEA:23560]

Not placed at a step:
Other members. Genes: cobD (C7H73_05505, A0A2P1NJB9), cobD (C7H73_09085, A0A2P1NL66), cobQ (C7H73_09105, A0A2P1NLD3)

Pathway: adenosylcobalamin biosynthesis (cofactor biosynthesis) in Pulveribacter suum.
